L-arginine biosynthesis in Silvanigrella paludirubra

Class: Amino-acid biosynthesis. Proteins placed by automatic annotation (unreviewed entries).

Sub-pathway: N(2)-acetyl-L-ornithine from L-glutamate
Step 1 of 4: amino-acid N-acetyltransferase (EC 2.3.1.1); glutamate N-acetyltransferase (EC 2.3.1.35). Genes: argJ (GCL60_02880, A0A6N6VW87)
  L-glutamate + acetyl-CoA = N-acetyl-L-glutamate + CoA + H(+) [RHEA:24292]
  N(2)-acetyl-L-ornithine + L-glutamate = N-acetyl-L-glutamate + L-ornithine [RHEA:15349]
Step 2 of 4: acetylglutamate kinase (EC 2.7.2.8). Genes: argB (GCL60_02885, A0A6N6VX48)
  N-acetyl-L-glutamate + ATP = N-acetyl-L-glutamyl 5-phosphate + ADP [RHEA:14629]
Step 3 of 4: N-acetyl-gamma-glutamyl-phosphate reductase (EC 1.2.1.38). Genes: argC (GCL60_02875, A0A6N6VXV9)
  N-acetyl-L-glutamate 5-semialdehyde + phosphate + NADP(+) = N-acetyl-L-glutamyl 5-phosphate + NADPH + H(+) [RHEA:21588]
Step 4 of 4: acetylornithine transaminase (EC 2.6.1.11). Genes: argD (GCL60_02890, A0A6N6VZY3)
  N(2)-acetyl-L-ornithine + 2-oxoglutarate = N-acetyl-L-glutamate 5-semialdehyde + L-glutamate [RHEA:18049]

Sub-pathway: carbamoyl phosphate from bicarbonate
Step 1 of 1: carbamoyl-phosphate synthase (glutamine-hydrolyzing) (EC 6.3.5.5). Genes: carA (GCL60_13475, A0A6N6VRC1)
  hydrogencarbonate + L-glutamine + 2 ATP + H2O = carbamoyl phosphate + L-glutamate + 2 ADP + phosphate + 2 H(+) [RHEA:18633]
  L-glutamine + H2O = L-glutamate + NH4(+) [RHEA:15889]

Sub-pathway: L-arginine from L-ornithine and carbamoyl phosphate
Step 2 of 3: argininosuccinate synthase (EC 6.3.4.5). Genes: argG (GCL60_00440, A0A6N6VXG8), argG (GCL60_02870, A0A6N6W0N8)
  L-citrulline + L-aspartate + ATP = 2-(N(omega)-L-arginino)succinate + AMP + diphosphate + H(+) [RHEA:10932]
Step 3 of 3: argininosuccinate lyase (EC 4.3.2.1). Genes: argH (GCL60_04680, A0A6N6VXT7)
  2-(N(omega)-L-arginino)succinate = fumarate + L-arginine [RHEA:24020]

Not placed at a step:
Other members. Genes: argR (GCL60_05750, A0A6N6VWG0)
